Peptidoglycan biosynthesis in Celeribacter neptunius

Class: Cell wall biogenesis. Proteins placed by automatic annotation (unreviewed entries).

Member: D-alanine--D-alanine ligase (EC 6.3.2.4). Genes: ddl (SAMN04487991_1598, A0A1I3P9V1)
  2 D-alanine + ATP = D-alanyl-D-alanine + ADP + phosphate + H(+) [RHEA:11224]
Member: UDP-N-acetylmuramate dehydrogenase (EC 1.3.1.98). Genes: murB (SAMN04487991_1599, A0A1I3P8W6), murB (SAMN04487991_3410, A0A1I3VJY5)
  UDP-N-acetyl-alpha-D-muramate + NADP(+) = UDP-N-acetyl-3-O-(1-carboxyvinyl)-alpha-D-glucosamine + NADPH + H(+) [RHEA:12248]
Member: glutamate racemase (EC 5.1.1.3). Genes: murI (SAMN04487991_0387, A0A1I3JL58)
  L-glutamate = D-glutamate [RHEA:12813]
Member: UDP-N-acetylmuramoyl-L-alanine--D-glutamate ligase (EC 6.3.2.9). Genes: murD (SAMN04487991_1615, A0A1I3PAV5)
  UDP-N-acetyl-alpha-D-muramoyl-L-alanine + D-glutamate + ATP = UDP-N-acetyl-alpha-D-muramoyl-L-alanyl-D-glutamate + ADP + phosphate + H(+) [RHEA:16429]
Member: UDP-N-acetylglucosamine 1-carboxyvinyltransferase (EC 2.5.1.7). Genes: murA (SAMN04487991_2907, A0A1I3TWQ4)
  phosphoenolpyruvate + UDP-N-acetyl-alpha-D-glucosamine = UDP-N-acetyl-3-O-(1-carboxyvinyl)-alpha-D-glucosamine + phosphate [RHEA:18681]
Member: UDP-N-acetylmuramate--L-alanine ligase (EC 6.3.2.8). Genes: murC (SAMN04487991_1604, A0A1I3P9P0)
  UDP-N-acetyl-alpha-D-muramate + L-alanine + ATP = UDP-N-acetyl-alpha-D-muramoyl-L-alanine + ADP + phosphate + H(+) [RHEA:23372]
Member: UDP-N-acetylmuramoyl-L-alanyl-D-glutamate--2,6-diaminopimelate ligase (EC 6.3.2.13). Genes: murE (SAMN04487991_1620, A0A1I3PB11)
  UDP-N-acetyl-alpha-D-muramoyl-L-alanyl-D-glutamate + meso-2,6-diaminopimelate + ATP = UDP-N-acetyl-alpha-D-muramoyl-L-alanyl-gamma-D-glutamyl-meso-2,6-diaminopimelate + ADP + phosphate + H(+) [RHEA:23676]
Member: peptidoglycan glycosyltransferase (EC 2.4.99.28). Genes: SAMN04487991_1002 (A0A1I3LF60), mtgA (SAMN04487991_2384, A0A1I3SCY5), mrdB (SAMN04487991_3250, A0A1I3V8Y2), SAMN04487991_3904 (A0A1I3WYL0)
  [GlcNAc-(1->4)-Mur2Ac(oyl-L-Ala-gamma-D-Glu-L-Lys-D-Ala-D-Ala)](n)-di-trans,octa-cis-undecaprenyl diphosphate + beta-D-GlcNAc-(1->4)-Mur2Ac(oyl-L-Ala-gamma-D-Glu-L-Lys-D-Ala-D-Ala)-di-trans,octa-cis-undecaprenyl diphosphate = [GlcNAc-(1->4)-Mur2Ac(oyl-L-Ala-gamma-D-Glu-L-Lys-D-Ala-D-Ala)](n+1)-di-trans,octa-cis-undecaprenyl diphosphate + di-trans,octa-cis-undecaprenyl diphosphate + H(+) [RHEA:23708]
Member: UDP-N-acetylmuramoyl-tripeptide--D-alanyl-D-alanine ligase (EC 6.3.2.10). Genes: murF (SAMN04487991_1619, A0A1I3PBJ3)
  D-alanyl-D-alanine + UDP-N-acetyl-alpha-D-muramoyl-L-alanyl-gamma-D-glutamyl-meso-2,6-diaminopimelate + ATP = UDP-N-acetyl-alpha-D-muramoyl-L-alanyl-gamma-D-glutamyl-meso-2,6-diaminopimeloyl-D-alanyl-D-alanine + ADP + phosphate + H(+) [RHEA:28374]
Member: phospho-N-acetylmuramoyl-pentapeptide-transferase (EC 2.7.8.13). Genes: mraY (SAMN04487991_1618, A0A1I3PBG1)
  UDP-N-acetyl-alpha-D-muramoyl-L-alanyl-gamma-D-glutamyl-meso-2,6-diaminopimeloyl-D-alanyl-D-alanine + di-trans,octa-cis-undecaprenyl phosphate = di-trans,octa-cis-undecaprenyl diphospho-N-acetyl-alpha-D-muramoyl-L-alanyl-D-glutamyl-meso-2,6-diaminopimeloyl-D-alanyl-D-alanine + UMP [RHEA:28386]
Member: undecaprenyldiphospho-muramoylpentapeptide beta-N-acetylglucosaminyltransferase (EC 2.4.1.227). Genes: murG (SAMN04487991_1605, A0A1I3PAV9)
  di-trans,octa-cis-undecaprenyl diphospho-N-acetyl-alpha-D-muramoyl-L-alanyl-D-glutamyl-meso-2,6-diaminopimeloyl-D-alanyl-D-alanine + UDP-N-acetyl-alpha-D-glucosamine = di-trans,octa-cis-undecaprenyl diphospho-[N-acetyl-alpha-D-glucosaminyl-(1->4)]-N-acetyl-alpha-D-muramoyl-L-alanyl-D-glutamyl-meso-2,6-diaminopimeloyl-D-alanyl-D-alanine + UDP + H(+) [RHEA:31227]
Other members. Genes: SAMN04487991_0959 (A0A1I3LBX5), SAMN04487991_1291 (A0A1I3N819), SAMN04487991_1539 (A0A1I3P1T2), SAMN04487991_1834 (A0A1I3QH65), murJ (SAMN04487991_1830, A0A1I3QI83), SAMN04487991_2287 (A0A1I3S089), SAMN04487991_2507 (A0A1I3SKS0), SAMN04487991_2509 (A0A1I3SM13), SAMN04487991_4056 (A0A1I3XHY3), SAMN04487991_4060 (A0A1I3XID0), SAMN04487991_4121 (A0A1I3XNB2)
